A KEGG organism pathway
Organism: Nipponia nippon (crested ibis) (Eukaryotes > Animals > Birds > other Neoaves)
Genes are placed on KEGG's reference pathway by orthology. The organism may not use every step.

## Reaction sequence 1 (genes listed for only part of it)
1) 4-Hydroxybenzoate + all-trans-Polyprenyl diphosphate => 4-Hydroxy-3-polyprenylbenzoate. all-trans-Polyprenyl diphosphate + 4-Hydroxybenzoate <=> 4-Hydroxy-3-polyprenylbenzoate + Diphosphate (R05000, EC 2.5.1.39). Catalysed by 4-hydroxybenzoate polyprenyltransferase: COQ2 (104014995).
2) 4-Hydroxy-3-polyprenylbenzoate => 3,4-Dihydroxy-5-polyprenylbenzoate. 4-Hydroxy-3-polyprenylbenzoate + 2 Reduced [2Fe-2S] ferredoxin + Oxygen + 2 H+ <=> 3,4-Dihydroxy-5-polyprenylbenzoate + 2 Oxidized [2Fe-2S] ferredoxin + H2O (R08770, EC 1.14.15.45). Catalysed by 4-hydroxy-3-polyprenylbenzoate 5-hydroxylase / 2-methoxy-6-polyprenylphenol 4-hydroxylase: COQ6 (104021020).
3) 3,4-Dihydroxy-5-polyprenylbenzoate => 3-Methoxy-4-hydroxy-5-polyprenylbenzoate. 3,4-Dihydroxy-5-polyprenylbenzoate + S-Adenosyl-L-methionine <=> 3-Methoxy-4-hydroxy-5-polyprenylbenzoate + S-Adenosyl-L-homocysteine (R08771, EC 2.1.1.114). Catalysed by polyprenyldihydroxybenzoate methyltransferase / 3-demethylubiquinol 3-O-methyltransferase: COQ3 (104021932).
4) 3-Methoxy-4-hydroxy-5-polyprenylbenzoate => 2-Polyprenyl-6-methoxyphenol. 3-Methoxy-4-hydroxy-5-polyprenylbenzoate <=> 2-Polyprenyl-6-methoxyphenol + CO2 (R08772, EC 4.1.1.130). Catalysed by 4-hydroxy-3-methoxy-5-polyprenylbenzoate decarboxylase: COQ4 (104023249).
5) 2-Polyprenyl-6-methoxyphenol => 2-Methoxy-6-all-trans-polyprenyl-1,4-benzoquinol. 2-Polyprenyl-6-methoxyphenol + 2 Reduced [2Fe-2S] ferredoxin + Oxygen + 2 H+ <=> 2-Methoxy-6-all-trans-polyprenyl-1,4-benzoquinol + 2 Oxidized [2Fe-2S] ferredoxin + H2O (R13426, EC 1.14.15.46). Catalysed by 4-hydroxy-3-polyprenylbenzoate 5-hydroxylase / 2-methoxy-6-polyprenylphenol 4-hydroxylase: COQ6.
6) 2-Methoxy-6-all-trans-polyprenyl-1,4-benzoquinol => 5-Methoxy-2-methyl-3-(all-trans-polyprenyl)benzene-1,4-diol. S-Adenosyl-L-methionine + 2-Methoxy-6-all-trans-polyprenyl-1,4-benzoquinol <=> S-Adenosyl-L-homocysteine + 5-Methoxy-2-methyl-3-(all-trans-polyprenyl)benzene-1,4-diol (R09737, EC 2.1.1.201). Catalysed by 2-methoxy-6-polyprenyl-1,4-benzoquinol methylase: COQ5 (104011461).
7) 5-Methoxy-2-methyl-3-(all-trans-polyprenyl)benzene-1,4-diol <=> 2-Polyprenyl-3-methyl-6-methoxy-1,4-benzoquinone. Reaction R13456. No gene is listed for this step.
8) 2-Polyprenyl-3-methyl-6-methoxy-1,4-benzoquinone => 2-Polyprenyl-3-methyl-5-hydroxy-6-methoxy-1,4-benzoquinone. 2-Polyprenyl-3-methyl-6-methoxy-1,4-benzoquinone + NADH + Oxygen <=> 2-Polyprenyl-3-methyl-5-hydroxy-6-methoxy-1,4-benzoquinone + NAD+ + H2O (R13408, EC 1.14.13.253). Catalysed by 3-demethoxyubiquinone 3-hydroxylase (NADH): COQ7 (104015175).
9) 2-Polyprenyl-3-methyl-5-hydroxy-6-methoxy-1,4-benzoquinone <=> Ubiquinone. 2-Polyprenyl-3-methyl-5-hydroxy-6-methoxy-1,4-benzoquinone + S-Adenosyl-L-methionine <=> Ubiquinone + S-Adenosyl-L-homocysteine (R08781, EC 2.1.1.64). Catalysed by polyprenyldihydroxybenzoate methyltransferase / 3-demethylubiquinol 3-O-methyltransferase: COQ3.

## Further reactions
  5-Methoxy-2-methyl-3-(all-trans-polyprenyl)benzene-1,4-diol => 3-Demethylubiquinol. 5-Methoxy-2-methyl-3-(all-trans-polyprenyl)benzene-1,4-diol + Reduced acceptor + Oxygen <=> 3-Demethylubiquinol + Acceptor + H2O (R12067, EC 1.14.99.60). Catalysed by 3-demethoxyubiquinol 3-hydroxylase: COQ7.
  Vitamin K1 epoxide => Phylloquinone. Phylloquinone + Oxidized dithiothreitol + H2O <=> Vitamin K1 epoxide + Dithiothreitol (R03511, EC 1.17.4.4). Catalysed by vitamin-K-epoxide reductase (warfarin-sensitive): VKORC1L1 (104016793).
  Links 2-Polyprenyl-3-methyl-6-methoxy-1,4-benzoquinone and 2-Polyprenyl-3-methyl-5-hydroxy-6-methoxy-1,4-benzoquinone. 2-Polyprenyl-3-methyl-6-methoxy-1,4-benzoquinone + Reduced acceptor + Oxygen <=> 2-Polyprenyl-3-methyl-5-hydroxy-6-methoxy-1,4-benzoquinone + Acceptor + H2O (R08775, EC 1.14.13.-). Catalysed by 3-demethoxyubiquinol 3-hydroxylase: COQ7.
  2,3-Epoxymenaquinone => Menaquinone. 2,3-Epoxymenaquinone + Dithiothreitol <=> Menaquinone + Oxidized dithiothreitol + H2O (R09992, EC 1.17.4.4). Catalysed by vitamin-K-epoxide reductase (warfarin-sensitive): VKORC1L1.
  L-Tyrosine => 3-(4-Hydroxyphenyl)pyruvate. L-Tyrosine + 2-Oxoglutarate <=> 3-(4-Hydroxyphenyl)pyruvate + L-Glutamate (R00734, EC 2.6.1.5). Catalysed by tyrosine aminotransferase: TAT (104023550).
  3-(4-Hydroxyphenyl)pyruvate => Homogentisate. 3-(4-Hydroxyphenyl)pyruvate + Oxygen <=> Homogentisate + CO2 (R02521, EC 1.13.11.27). Catalysed by 4-hydroxyphenylpyruvate dioxygenase: HPD (104020778).
  2-Hexaprenyl-3-methyl-5-hydroxy-6-methoxy-1,4-benzoquinone => Ubiquinone. 2-Hexaprenyl-3-methyl-5-hydroxy-6-methoxy-1,4-benzoquinone + S-Adenosyl-L-methionine <=> Ubiquinone-6 + S-Adenosyl-L-homocysteine (R02175, EC 2.1.1.64). Catalysed by polyprenyldihydroxybenzoate methyltransferase / 3-demethylubiquinol 3-O-methyltransferase: COQ3.
  S-Adenosyl-L-methionine + 3-Demethylubiquinone-9 <=> S-Adenosyl-L-homocysteine + Ubiquinone-9 (R07235, EC 2.1.1.64). Catalysed by polyprenyldihydroxybenzoate methyltransferase / 3-demethylubiquinol 3-O-methyltransferase: COQ3.
  2-Polyprenyl-6-methoxyphenol + Oxygen <=> 2-Polyprenyl-6-methoxy-1,4-benzoquinone + H2O (R08773, EC 1.14.13.-). Catalysed by 4-hydroxy-3-polyprenylbenzoate 5-hydroxylase / 2-methoxy-6-polyprenylphenol 4-hydroxylase: COQ6.
  2-Polyprenyl-6-methoxy-1,4-benzoquinone + S-Adenosyl-L-methionine <=> 2-Polyprenyl-3-methyl-6-methoxy-1,4-benzoquinone + S-Adenosyl-L-homocysteine (R08774). Catalysed by 2-methoxy-6-polyprenyl-1,4-benzoquinol methylase: COQ5.

The pathway described above: Ubiquinone and other terpenoid-quinone biosynthesis - Nipponia nippon (crested ibis)
KEGG pathway nni00130
Class: Metabolism > Metabolism of cofactors and vitamins

## Modules complete in this genome
  Ubiquinone biosynthesis, eukaryotes, 4-hydroxybenzoate + polyprenyl-PP => ubiquinone (M00128)
